A KEGG organism pathway
Organism: Mycobacterium paraterrae (Prokaryotes > Bacteria > Actinomycetota > Mycobacterium)
The steps and any description are KEGG's general ones. This genome's genes are matched to them by orthology.

Reactions
- 4-Isopropylbenzaldehyde => p-Cumate. 4-Isopropylbenzaldehyde + NAD+ + H2O <=> p-Cumate + NADH + H+ (R05235, EC 1.2.1.29). Catalysed by p-cumic aldehyde dehydrogenase: MKK62_10275.
- 2-Hydroxy-2,4-pentadienoate => 4-Hydroxy-2-oxopentanoate. 2-Hydroxy-2,4-pentadienoate + H2O <=> 4-Hydroxy-2-oxopentanoate (R02601, EC 4.2.1.80). Catalysed by 2-keto-4-pentenoate hydratase: MKK62_02605.
- 4-Hydroxy-2-oxopentanoate => Pyruvate + Acetaldehyde. Acetaldehyde + Pyruvate <=> 4-Hydroxy-2-oxopentanoate (R00750, EC 4.1.3.39). Catalysed by 4-hydroxy 2-oxovalerate aldolase: dmpG (MKK62_02615), dmpG (MKK62_17480).
- Acetaldehyde <=> Acetyl-CoA. Acetaldehyde + CoA + NAD+ <=> Acetyl-CoA + NADH + H+ (R00228, EC 1.2.1.10). Catalysed by acetaldehyde dehydrogenase: MKK62_02610, MKK62_17485.

This pathway is Xylene degradation - Mycobacterium paraterrae.
KEGG pathway mpaa00622
Class: Metabolism > Xenobiotics biodegradation and metabolism
